Organism: Bartonella rattimassiliensis 15908. Proteins placed by automatic annotation (unreviewed entries).

Sub-pathway: L-homocysteine from S-adenosyl-L-homocysteine
Step 1 of 1: adenosylhomocysteinase (EC 3.13.2.1). Genes: ahcY (MCY_00993, J1JL91)
  S-adenosyl-L-homocysteine + H2O = L-homocysteine + adenosine [RHEA:21708]

Pathway: L-homocysteine biosynthesis (amino-acid biosynthesis) in Bartonella rattimassiliensis 15908.
